Pathway: Ferroptosis - Pituophis catenifer annectens (San Diego gophersnake)
KEGG pathway pcae04216
Organism: Pituophis catenifer annectens (San Diego gophersnake) (Eukaryotes > Animals > Reptiles > Squamata)
Derived from the reference map by orthology, which does not show that the pathway is active here.
Class: Cellular Processes > Cell growth and death

Interactions and regulation (reference wiring, genes placed by orthology)
Key: -> activation, -| inhibition, => induced expression, =| repressed expression, --- binding, -+- dissociation, ..> indirect effect, -/- lost interaction, ... state change.
Erastin -| SLC3A2
Sorafenib (USAN/INN) -| SLC3A2
L-Glutamate -| SLC3A2
Sulfasalazine (USP/INN) -| SLC3A2
RSL3 -| GPX4
Fe3+ --- TF
VDAC2 -> Hydroxyl radical/Hydrogen peroxide (indirect effect)
CYBB -> Hydroxyl radical/Hydrogen peroxide (indirect effect)
Fe3+ --- 139308520 [FTH1]/139317385 [FTH1]/139320540 [FTH1]
NCOA4 --- 139308520 [FTH1]/139317385 [FTH1]/139320540 [FTH1]

Genes
HMOX1 (139319594): heme oxygenase 1 [K00510; EC 1.14.14.18]
139308520: ferritin heavy chain [K00522; EC 1.16.3.1]
139317385: ferritin light chain, oocyte isoform-like [K00522; EC 1.16.3.1]
139320540: ferritin heavy chain A-like [K00522; EC 1.16.3.1]
139324961: thialysine N-epsilon-acetyltransferase-like [K00657; EC 2.3.1.57]
ACSL6 (139309721): (RefSeq) long-chain-fatty-acid--CoA ligase 6 isoform X1 [K01897; EC 6.2.1.3]
ACSL3 (139317984): (RefSeq) fatty acid CoA ligase Acsl3 isoform X1 [K01897; EC 6.2.1.3]
ACSL5 (139318702): (RefSeq) long-chain-fatty-acid--CoA ligase 5 [K01897; EC 6.2.1.3]
ACSL1 (139320648): (RefSeq) long-chain-fatty-acid--CoA ligase 1 isoform X1 [K01897; EC 6.2.1.3]
ACSL4 (139322569): (RefSeq) long-chain-fatty-acid--CoA ligase 4 isoform X1 [K01897; EC 6.2.1.3]
TP53 (139324265): (RefSeq) LOW QUALITY PROTEIN: cellular tumor antigen p53 [K04451]
GPX4 (139308351): phospholipid-hydroperoxide glutathione peroxidase [K05361; EC 1.11.1.12]
139323230: major prion protein-like [K05634]
SLC3A2 (139321575): (RefSeq) LOW QUALITY PROTEIN: amino acid transporter heavy chain SLC3A2 [K06519]
ATG7 (139309568): ubiquitin-like modifier-activating enzyme ATG7 [K08337]
ATG5 (139324047): autophagy-related protein 5 [K08339]
NCOA4 (139318640): nuclear receptor coactivator 4 [K09289]
STEAP3 (139327269): metalloreductase STEAP3 [K10142; EC 1.16.1.-]
139310792: microtubule-associated protein 1 light chain [K10435]
MAP1LC3A (139315415): microtubule-associated protein 1 light chain [K10435]
MAP1LC3C (139321754): microtubule-associated protein 1 light chain [K10435]
139321951: microtubule-associated protein 1 light chain [K10435]
MAP1LC3B (139323560): microtubule-associated protein 1 light chain [K10435]
GCLC (139308944): glutamate---cysteine ligase catalytic subunit [K11204; EC 6.3.2.2]
GCLM (139313887): glutamate---cysteine ligase regulatory subunit [K11205]
LPCAT3 (139313063): lysophospholipid acyltransferase 5 [K13515; EC 2.3.1.23, 2.3.1.-]
CP (139318761): (RefSeq) ceruloplasmin [K13624; EC 1.16.3.1]
SLC40A1 (139311872): solute carrier family 40 (iron-regulated transporter), member 1 [K14685]
SLC39A8 (139320391): solute carrier family 39 (zinc transporter), member 8 [K14714]
TF (139317831): (RefSeq) serotransferrin isoform X1 [K14736]
VDAC2 (139318653): voltage-dependent anion channel protein 2 [K15040]
SLC11A2 (139310709): natural resistance-associated macrophage protein 2 [K21398]
CYBB (139316599): NADPH oxidase 2 [K21421; EC 1.-.-.-]
GSS (139314342): (RefSeq) glutathione synthetase isoform X1 [K21456; EC 6.3.2.3]
